Organism: Xenopus tropicalis

Ligands in cell-cell communication lists:
1. npy: listed by ConnectomeDB2025; inferred from the human pair; PMID 15966750, 7592911
2. pyy: listed by ConnectomeDB2025; inferred from the human pair; PMID 7592911

Receptor: XB996286